L-arabinose degradation via L-ribulose in Cellulomonas composti

Class: Carbohydrate degradation. Proteins placed by automatic annotation (unreviewed entries).

Sub-pathway: D-xylulose 5-phosphate from L-arabinose (bacterial route)
Step 1 of 3: L-arabinose isomerase (EC 5.3.1.4). Genes: araA (CCO02nite_24800, A0A511JCX0)
  beta-L-arabinopyranose = L-ribulose [RHEA:14821]
